Organism: Eragrostis curvula

Inferred computationally, by protein orthology, from the curated rice pathway; names of forms and residue numbers follow that pathway's proteins.

Steps (the source gives no order):

Reaction 1: 2-dehydro-3-deoxyphosphooctonate aldolase
Inputs: D-arabinose 5-phosphate + H2O + PEP
Outputs: 3-deoxy-D-manno-octulosonate 8-P + Pi
Takes place in: cytosol
Catalyst: Homologues of 2-dehydro-3-deoxyphosphooctonate aldolase (LOC_OS12G10784.1), 3-deoxy-8-phosphooctulonate synthase activity (EC 2.5.1.55)
Where:
  D-arabinose 5-phosphate = aldehydo-D-arabinose 5-phosphate
  PEP = phosphonatoenolpyruvate
  3-deoxy-D-manno-octulosonate 8-P = 8-phospho-3-deoxy-D-manno-oct-2-ulosonic acid
  Homologues of 2-dehydro-3-deoxyphosphooctonate aldolase (LOC_OS12G10784.1) = any of EJB05_02834, EJB05_10068

Reaction 2: 3-deoxy-manno-octulosonate cytidylyltransferase
Inputs: 3-deoxy-D-manno-octulosonate + CTP
Outputs: CMP-3-deoxy-D-manno-octulosonate + PPi
Takes place in: cytosol
Catalyst: EJB05_36521, 3-deoxy-manno-octulosonate cytidylyltransferase activity (EC 2.7.7.38)
Where:
  3-deoxy-D-manno-octulosonate = keto-3-deoxy-D-manno-octulosonic acid
  CMP-3-deoxy-D-manno-octulosonate = CMP-3-deoxy-alpha-D-manno-octulosonic acid

Members (3): EJB05_02834, EJB05_10068, EJB05_36521

Name of the pathway: CMP-KDO biosynthesis II (from D-arabinose 5-phosphate)
Plant Reactome R-ECU-1119532; GO: purine deoxyribonucleotide biosynthetic process (GO:0009153)

Part of: Carbohydrate metabolism